Menaquinone biosynthesis in Novacetimonas cocois

Class: Quinol/quinone metabolism. Proteins placed by automatic annotation (unreviewed entries).

Sub-pathway: menaquinol from 1,4-dihydroxy-2-naphthoate
Step 2 of 2: demethylmenaquinone methyltransferase (EC 2.1.1.163); 2-methoxy-6-polyprenyl-1,4-benzoquinol methylase (EC 2.1.1.201). Genes: ubiE (NJLHNGOC_01995, A0A365Z0Q6)
  a 2-demethylmenaquinol + S-adenosyl-L-methionine = a menaquinol + S-adenosyl-L-homocysteine + H(+) [RHEA:42640]
  a 2-methoxy-6-(all-trans-polyprenyl)benzene-1,4-diol + S-adenosyl-L-methionine = a 5-methoxy-2-methyl-3-(all-trans-polyprenyl)benzene-1,4-diol + S-adenosyl-L-homocysteine + H(+) [RHEA:28286]
